Amino acid metabolism > biosynthesis > shikimate family > tryptophan > anthranilate synthase heterodimer
Lolium perenne, MapMan bin assignment (PLAZA 5.0)

Identifier: 4.1.5.3.1
Parent bin: Amino acid metabolism > biosynthesis > shikimate family > tryptophan
Child terms with annotated genes: Amino acid metabolism > biosynthesis > shikimate family > tryptophan > anthranilate synthase heterodimer > subunit alpha (2); Amino acid metabolism > biosynthesis > shikimate family > tryptophan > anthranilate synthase heterodimer > subunit beta (1)

Amino acid metabolism > biosynthesis > shikimate family > tryptophan > anthranilate synthase heterodimer > subunit alpha (2):
V3.Lp_chr4_0G22704, V3.Lp_chr4_0G2308

Amino acid metabolism > biosynthesis > shikimate family > tryptophan > anthranilate synthase heterodimer > subunit beta (1):
V3.Lp_chr2_0G16042
